Glyoxylate and dicarboxylate metabolism - Wielerella bovis
KEGG pathway wbo00630
Organism: Wielerella bovis (Prokaryotes > Bacteria > Betaproteobacteria > Wielerella)
Genes are placed on KEGG's reference pathway by orthology. The organism may not use every step.
Class: Metabolism > Carbohydrate metabolism

Reactions:
  2-Phosphoglycolate => Glycolate. 2-Phosphoglycolate + H2O <=> Glycolate + Orthophosphate (R01334, EC 3.1.3.18). Catalysed by phosphoglycolate phosphatase: MIS45_05665.
  Hydrogen peroxide => Oxygen. 2 Hydrogen peroxide <=> Oxygen + 2 H2O (R00009, EC 1.11.1.6). Catalysed by catalase: MIS45_10325.
  Glycine => L-Serine. 5,10-Methylenetetrahydrofolate + Glycine + H2O <=> Tetrahydrofolate + L-Serine (R00945, EC 2.1.2.1). Catalysed by glycine hydroxymethyltransferase: MIS45_03780.
  Hydroxypyruvate => D-Glycerate. D-Glycerate + NAD+ <=> Hydroxypyruvate + NADH + H+ (R01388, EC 1.1.1.29). Catalysed by glycerate dehydrogenase: MIS45_00320.
  Glycine => Ammonia. Glycine + Tetrahydrofolate + NAD+ <=> 5,10-Methylenetetrahydrofolate + Ammonia + CO2 + NADH + H+ (R01221, EC 1.4.1.27). Catalysed by dihydrolipoyl dehydrogenase: lpdA (MIS45_04615), MIS45_08680; glycine cleavage system H protein: gcvH (MIS45_05370).
  Glycolate <=> Glyoxylate. Glycolate + NAD+ <=> Glyoxylate + NADH + H+ (R00717, EC 1.1.1.29). Catalysed by glycerate dehydrogenase: MIS45_00320.
  L-Glutamate => L-Glutamine. ATP + L-Glutamate + Ammonia <=> ADP + Orthophosphate + L-Glutamine (R00253, EC 6.3.1.2). Catalysed by glutamine synthetase: glnA (MIS45_04740).
  D-Glycerate => 2-Phospho-D-glycerate. D-Glycerate + ATP <=> 2-Phospho-D-glycerate + ADP (R08572, EC 2.7.1.165). Catalysed by glycerate 2-kinase: MIS45_04060.
  4-Hydroxy-2-oxoglutarate <=> Pyruvate + Glyoxylate (R00470, EC 4.1.3.42). Catalysed by 2-dehydro-3-deoxyphosphogluconate aldolase / (4S)-4-hydroxy-2-oxoglutarate aldolase: MIS45_01420.
